One subsystem of Gut microbiome atlas model msp_1037, a genome-scale metabolic model of unclassified Clostridiales 2 (metagenomic species pangenome msp_1037): 16 reactions.
The model file names no subsystems; reactions are grouped by the subsystem or pathway that their identifiers have in BiGG, VMH, KEGG or MetaCyc, so a group may be only a fragment of its pathway.

1. CTP:choline-phosphate cytidylyltransferase, EC 2.7.7.15
   CTP + Phosphocholine ⇌ PPi + CDPcholine  (cytosol)

2. 1-Acyl-sn-glycero-3-phosphocholine acylhydrolase, EC 3.1.1.5, 3.1.1.4
   H2O + 2-Lysolecithin → Carboxylic acid + H+ + Glycerophosphocholine  (cytosol)

3. L-2-Lysophosphatidylethanolamine aldehydohydrolase, EC 3.1.1.5
   H2O + L-1-Lysophosphatidylethanolamine ⇌ Carboxylic acid + Glycerophosphoethanolamine  (cytosol)

4. sn-Glycero-3-phosphoethanolamine glycerophosphohydrolase, EC 3.1.4.2, 3.1.4.46
   H2O + Glycerophosphoethanolamine → Glycerol-3-phosphate + Aminoethanol  (cytosol)

5. sn-Glycerol-3-phosphate:(acceptor) 2-oxidoreductase, EC 1.1.99.5
   FAD + Glycerol-3-phosphate ⇌ Glycerone-phosphate + FADH2  (cytosol)

6. sn-Glycerol-3-phosphate:NAD+ 2-oxidoreductase, EC 1.1.1.8, 1.1.1.94, 1.1.1.261
   NADH + H+ + Glycerone-phosphate → NAD + Glycerol-3-phosphate  (cytosol)

7. CDPdiacylglycerol:sn-glycerol-3-phosphate 3-phosphatidyltransferase, EC 2.7.8.5
   Glycerol-3-phosphate + CDP-diacylglycerol → CMP + Phosphatidylglycerophosphate  (cytosol)

8. Phosphatidylglycerophosphate phosphohydrolase, EC 3.1.3.27
   H2O + Phosphatidylglycerophosphate → Phosphate + H+ + Phosphatidylglycerol  (cytosol)

9. rxn06081, EC 2.7.8.-
   CDP-diacylglycerol + Phosphatidylglycerol → CMP + Cardiolipin  (cytosol)

10. cardiolipin synthase, EC 2.7.8.-
   2 Phosphatidylglycerol ⇌ Glycerol + Cardiolipin  (cytosol)

11. Ethanolamine ammonia-lyase, EC 4.3.1.7
   Aminoethanol → NH3 + Acetaldehyde  (cytosol)

12. sn-Glycero-3-phosphocholine glycerophosphohydrolase, EC 3.1.4.2, 3.1.4.46
   H2O + Glycerophosphocholine → Glycerol-3-phosphate + Choline  (cytosol)

13. CTP:phosphatidate cytidyltransferase, EC 2.7.7.41
   CTP + 1,2-diacyl-sn-glycerol 3-phosphate ⇌ PPi + CDP-diacylglycerol  (cytosol)

14. S-Adenosyl-L-methionine:phosphatidyl-N-methylethanolamine, EC 2.1.1.71
   S-Adenosyl-homocysteine + H+ + Lecithin → S-Adenosyl-L-methionine + Phosphatidyl-N-dimethylethanolamine  (cytosol)

15. S-Adenosyl-L-methionine:phosphatidylethanolamine N-methyltransferase, EC 2.1.1.17
   S-Adenosyl-L-methionine + Phosphatidylethanolamine → S-Adenosyl-homocysteine + H+ + Phosphatidyl-N-methylethanolamine  (cytosol)

16. S-Adenosyl-L-methionine:phosphatidyl-N-methylethanolamine, EC 2.1.1.71
   S-Adenosyl-L-methionine + Phosphatidyl-N-methylethanolamine ⇌ S-Adenosyl-homocysteine + Phosphatidyl-N-dimethylethanolamine  (cytosol)

Subsystem: Glycerophospholipid metabolism